ENHO
Organism: Callithrix jacchus

Receptors in cell-cell communication lists:
GPR19: listed by ConnectomeDB2025; inferred from the human pair; PMID 28476646